# Pentose phosphate pathway - Eleginops maclovinus (Patagonian blennie)
KEGG pathway emac00030
Organism: Eleginops maclovinus (Patagonian blennie) (Eukaryotes > Animals > Fishes > other Teleostei)
Genes are placed on KEGG's reference pathway by orthology. The organism may not use every step.
Class: Metabolism > Carbohydrate metabolism

[Pentose phosphate pathway (Pentose phosphate cycle) (module M00004, complete in this genome)]
(1) beta-D-Glucose 6-phosphate => D-Glucono-1,5-lactone 6-phosphate. beta-D-Glucose 6-phosphate + NADP+ <=> D-Glucono-1,5-lactone 6-phosphate + NADPH + H+ (R02736, EC 1.1.1.363, 1.1.1.49). Catalysed by glucose-6-phosphate 1-dehydrogenase: 134860723, 134864373; hexose-6-phosphate dehydrogenase: h6pd (134883282). Alternatively: beta-D-Glucose 6-phosphate + NAD+ <=> D-Glucono-1,5-lactone 6-phosphate + NADH + H+ (R10907, EC 1.1.1.363). Catalysed by glucose-6-phosphate 1-dehydrogenase: 134860723, 134864373.
(2) D-Glucono-1,5-lactone 6-phosphate => 6-Phospho-D-gluconate. D-Glucono-1,5-lactone 6-phosphate + H2O <=> 6-Phospho-D-gluconate (R02035, EC 3.1.1.31). Catalysed by 6-phosphogluconolactonase: pgls (134877560); hexose-6-phosphate dehydrogenase: h6pd.
(3) 6-Phospho-D-gluconate => D-Ribulose 5-phosphate. 6-Phospho-D-gluconate + NADP+ <=> D-Ribulose 5-phosphate + CO2 + NADPH + H+ (R01528, EC 1.1.1.44). Catalysed by 6-phosphogluconate dehydrogenase: pgd (134869329). Alternatively: 6-Phospho-D-gluconate + NAD+ <=> D-Ribulose 5-phosphate + CO2 + NADH + H+ (R10221, EC 1.1.1.343). Catalysed by 6-phosphogluconate dehydrogenase: pgd.
(4) D-Ribulose 5-phosphate <=> D-Xylulose 5-phosphate (R01529, EC 5.1.3.1). Catalysed by ribulose-phosphate 3-epimerase: rpe (134866866).
(5) From the product of step 3: D-Ribulose 5-phosphate <=> D-Ribose 5-phosphate. D-Ribose 5-phosphate <=> D-Ribulose 5-phosphate (R01056, EC 5.3.1.6). Catalysed by ribose 5-phosphate isomerase A: rpia (134881541).
(6) D-Ribose 5-phosphate + D-Xylulose 5-phosphate <=> Sedoheptulose 7-phosphate + D-Glyceraldehyde 3-phosphate. Sedoheptulose 7-phosphate + D-Glyceraldehyde 3-phosphate <=> D-Ribose 5-phosphate + D-Xylulose 5-phosphate (R01641, EC 2.2.1.1). Catalysed by transketolase: tktb (134864699), 134867188, 134883326.
(7) Sedoheptulose 7-phosphate + D-Glyceraldehyde 3-phosphate <=> D-Erythrose 4-phosphate + D-Fructose 6-phosphate (R08575, EC 2.2.1.2). Catalysed by transaldolase: taldo1 (134862943).
(8) D-Erythrose 4-phosphate + D-Xylulose 5-phosphate <=> D-Fructose 6-phosphate + D-Glyceraldehyde 3-phosphate. D-Fructose 6-phosphate + D-Glyceraldehyde 3-phosphate <=> D-Erythrose 4-phosphate + D-Xylulose 5-phosphate (R01067, EC 2.2.1.1). Catalysed by transketolase: tktb, 134867188, 134883326.
(9) D-Fructose 6-phosphate <=> alpha-D-Glucose 6-phosphate. alpha-D-Glucose 6-phosphate <=> D-Fructose 6-phosphate (R13199, EC 5.3.1.9). Catalysed by glucose-6-phosphate isomerase: gpib (134863865), gpia (134881120).
(10) alpha-D-Glucose 6-phosphate <=> beta-D-Glucose 6-phosphate (R02739, EC 5.3.1.9). Catalysed by glucose-6-phosphate isomerase: gpib, gpia.

[Further reactions]
* D-Fructose 6-phosphate => D-Fructose 1,6-bisphosphate. ATP + D-Fructose 6-phosphate <=> ADP + D-Fructose 1,6-bisphosphate (R00756, EC 2.7.1.11). Catalysed by 6-phosphofructokinase 1: 134865920, pfkma (134866226), pfkla (134867302), pfkmb (134883413), pfkpa (134883933).
* D-Fructose 1,6-bisphosphate <=> D-Glyceraldehyde 3-phosphate. D-Fructose 1,6-bisphosphate <=> Glycerone phosphate + D-Glyceraldehyde 3-phosphate (R01068, EC 4.1.2.13). Catalysed by fructose-bisphosphate aldolase, class I: aldob (134859583), aldoab (134871213), aldocb (134871988), aldoca (134880072).
* D-Ribose 5-phosphate <=> 5-Phospho-alpha-D-ribose 1-diphosphate. ATP + D-Ribose 5-phosphate <=> AMP + 5-Phospho-alpha-D-ribose 1-diphosphate (R01049, EC 2.7.6.1). Catalysed by ribose-phosphate pyrophosphokinase: prps1b (134860300), 134860961.
* D-Fructose 1,6-bisphosphate => D-Fructose 6-phosphate. D-Fructose 1,6-bisphosphate + H2O <=> D-Fructose 6-phosphate + Orthophosphate (R00762, EC 3.1.3.11). Catalysed by fructose-1,6-bisphosphatase I: fbp1b (134868981), fbp1a (134873517), fbp2 (134873519).
* alpha-D-Glucose 6-phosphate <=> beta-D-Fructose 6-phosphate (R02740, EC 5.3.1.9). Catalysed by glucose-6-phosphate isomerase: gpib, gpia.
* D-Gluconic acid => 6-Phospho-D-gluconate. ATP + D-Gluconic acid <=> ADP + 6-Phospho-D-gluconate (R01737, EC 2.7.1.12). Catalysed by gluconokinase: 134873208.
* D-Glycerate => 2-Phospho-D-glycerate. D-Glycerate + ATP <=> 2-Phospho-D-glycerate + ADP (R08572, EC 2.7.1.165). Catalysed by glycerate 2-kinase: glyctk (134882619).
* D-Glucono-1,5-lactone => D-Gluconic acid. D-Glucono-1,5-lactone + H2O <=> D-Gluconic acid (R01519, EC 3.1.1.17). Catalysed by gluconolactonase: rgn (134861001).
* D-Ribose <=> D-Ribose 5-phosphate. ATP + D-Ribose <=> ADP + D-Ribose 5-phosphate (R01051, EC 2.7.1.15). Catalysed by ribokinase: rbks (134881807).
* alpha-D-Ribose 1-phosphate <=> D-Ribose 5-phosphate (R01057, EC 5.4.2.2, 5.4.2.7). Catalysed by phosphoglucomutase: 134865968, pgm1 (134869873); phosphoglucomutase / phosphopentomutase: pgm2 (134864796).
* Sedoheptulose => Sedoheptulose 7-phosphate. ATP + Sedoheptulose <=> ADP + Sedoheptulose 7-phosphate (R01844, EC 2.7.1.14). Catalysed by sedoheptulokinase: shpk (134872113).
* 2-Deoxy-D-ribose 1-phosphate <=> 2-Deoxy-D-ribose 5-phosphate (R02749, EC 5.4.2.7). Catalysed by phosphoglucomutase / phosphopentomutase: pgm2.
* 2-Deoxy-D-ribose 5-phosphate <=> D-Glyceraldehyde 3-phosphate. 2-Deoxy-D-ribose 5-phosphate <=> D-Glyceraldehyde 3-phosphate + Acetaldehyde (R01066, EC 4.1.2.4). Catalysed by deoxyribose-phosphate aldolase: dera (134878912).
* Deoxyribose <=> 2-Deoxy-D-ribose 5-phosphate. 2-Deoxy-D-ribose 5-phosphate + ADP <=> Deoxyribose + ATP (R02750, EC 2.7.1.15). Catalysed by ribokinase: rbks.

[Modules complete in this genome]
* Pentose phosphate pathway (Pentose phosphate cycle) (M00004)
* PRPP biosynthesis, ribose-5P => PRPP (M00005)
* Pentose phosphate pathway, oxidative phase, glucose-6P => ribulose-5P (M00006)
* Pentose phosphate pathway, non-oxidative phase, fructose-6P => ribose-5P (M00007)
